N(7)-methylguanine-tRNA biosynthesis in Acinetobacter pseudolwoffii

Class: tRNA modification. Proteins placed by automatic annotation (unreviewed entries).

Member: tRNA (guanine(46)-N(7))-methyltransferase (EC 2.1.1.33). Genes: trmB (F906_01616, N9KRH5)
  guanosine(46) in tRNA + S-adenosyl-L-methionine = N(7)-methylguanosine(46) in tRNA + S-adenosyl-L-homocysteine [RHEA:42708]
